A KEGG organism pathway
Organism: Alkalibacter rhizosphaerae (Prokaryotes > Bacteria > Clostridia > Alkalibacter)
Derived from the reference map by orthology, which does not show that the pathway is active here.

Genes
J0B03_02135: bifunctional 4-hydroxy-3-methylbut-2-enyl diphosphate reductase/30S ribosomal protein S1 [K02945]
rpsB (J0B03_01040): 30S ribosomal protein S2 [K02967]
rpsC (J0B03_06455): 30S ribosomal protein S3 [K02982]
rpsD (J0B03_06345): 30S ribosomal protein S4 [K02986]
rpsE (J0B03_06400): 30S ribosomal protein S5 [K02988]
rpsF (J0B03_06915): 30S ribosomal protein S6 [K02990]
rpsG (J0B03_06505): 30S ribosomal protein S7 [K02992]
rpsH (J0B03_06415): 30S ribosomal protein S8 [K02994]
rpsI (J0B03_06305): 30S ribosomal protein S9 [K02996]
rpsJ (J0B03_06490): 30S ribosomal protein S10 [K02946]
rpsK (J0B03_06350): 30S ribosomal protein S11 [K02948]
J0B03_06510: 30S ribosomal protein S12 [K02950]
rpsM (J0B03_06355): 30S ribosomal protein S13 [K02952]
J0B03_06420: type Z 30S ribosomal protein S14 [K02954]
rpsO (J0B03_00475): 30S ribosomal protein S15 [K02956]
rpsP (J0B03_01115): 30S ribosomal protein S16 [K02959]
rpsQ (J0B03_06440): 30S ribosomal protein S17 [K02961]
J0B03_06905: 30S ribosomal protein S18 [K02963]
rpsS (J0B03_06465): 30S ribosomal protein S19 [K02965]
rpsT (J0B03_11200): 30S ribosomal protein S20 [K02968]
J0B03_11465: 30S ribosomal protein S21 [K02970]
rplA (J0B03_06540): 50S ribosomal protein L1 [K02863]
rplB (J0B03_06470): 50S ribosomal protein L2 [K02886]
rplC (J0B03_06485): 50S ribosomal protein L3 [K02906]
rplD (J0B03_06480): 50S ribosomal protein L4 [K02926]
rplE (J0B03_06425): 50S ribosomal protein L5 [K02931]
rplF (J0B03_06410): 50S ribosomal protein L6 [K02933]
rplL (J0B03_06530): 50S ribosomal protein L7/L12 [K02935]
J0B03_06895: 50S ribosomal protein L9 [K02939]
J0B03_06535: 50S ribosomal protein L10 [K02864]
rplK (J0B03_06545): 50S ribosomal protein L11 [K02867]
rplM (J0B03_06310): 50S ribosomal protein L13 [K02871]
rplN (J0B03_06435): 50S ribosomal protein L14 [K02874]
rplO (J0B03_06390): 50S ribosomal protein L15 [K02876]
rplP (J0B03_06450): 50S ribosomal protein L16 [K02878]
rplQ (J0B03_06335): 50S ribosomal protein L17 [K02879]
rplR (J0B03_06405): 50S ribosomal protein L18 [K02881]
rplS (J0B03_01095): 50S ribosomal protein L19 [K02884]
rplT (J0B03_11020): 50S ribosomal protein L20 [K02887]
rplU (J0B03_10420): 50S ribosomal protein L21 [K02888]
rplV (J0B03_06460): 50S ribosomal protein L22 [K02890]
rplW (J0B03_06475): 50S ribosomal protein L23 [K02892]
J0B03_06430: 50S ribosomal protein L24 [K02895]
J0B03_09945: 50S ribosomal protein L25 [K02897]
rpmA (J0B03_10430): 50S ribosomal protein L27 [K02899]
J0B03_01210: 50S ribosomal protein L28 [K02902]
rpmC (J0B03_06445): 50S ribosomal protein L29 [K02904]
rpmD (J0B03_06395): 50S ribosomal protein L30 [K02907]
rpmE (J0B03_06860): 50S ribosomal protein L31 [K02909]
rpmF (J0B03_01160): 50S ribosomal protein L32 [K02911]
rpmG (J0B03_06560): 50S ribosomal protein L33 [K02913]
rpmH (J0B03_06985): 50S ribosomal protein L34 [K02914]
rpmI (J0B03_11015): 50S ribosomal protein L35 [K02916]
rpmJ (J0B03_06360): 50S ribosomal protein L36 [K02919]
J0B03_06515: ribosomal L7Ae/L30e/S12e/Gadd45 family protein [K07590]
J0B03_01565: 16S ribosomal RNA [K01977]
J0B03_02500: 16S ribosomal RNA [K01977]
J0B03_02485: 23S ribosomal RNA [K01980]
rrf (J0B03_01545): 5S ribosomal RNA [K01985]

Name of this pathway: Ribosome - Alkalibacter rhizosphaerae
KEGG pathway alka03010
Class: Genetic Information Processing > Translation
